Organism: Oxalobacter paraformigenes. Proteins placed by automatic annotation (unreviewed entries).

Sub-pathway: (S)-tetrahydrodipicolinate from L-aspartate
Step 1 of 4: aspartate kinase (EC 2.7.2.4). Genes: OFAG_00044 (C3X6X8)
  L-aspartate + ATP = 4-phospho-L-aspartate + ADP [RHEA:23776]
Step 2 of 4: aspartate-semialdehyde dehydrogenase (EC 1.2.1.11). Genes: asd (OFAG_01327, C3X4N8)
  L-aspartate 4-semialdehyde + phosphate + NADP(+) = 4-phospho-L-aspartate + NADPH + H(+) [RHEA:24284]
Step 3 of 4: 4-hydroxy-tetrahydrodipicolinate synthase (EC 4.3.3.7). Genes: dapA (OFAG_01364, C3X4S5)
  L-aspartate 4-semialdehyde + pyruvate = (2S,4S)-4-hydroxy-2,3,4,5-tetrahydrodipicolinate + H2O + H(+) [RHEA:34171]
Step 4 of 4: 4-hydroxy-tetrahydrodipicolinate reductase (EC 1.17.1.8). Genes: dapB (OFAG_01939, C3X6F0)
  (S)-2,3,4,5-tetrahydrodipicolinate + NADP(+) + H2O = (2S,4S)-4-hydroxy-2,3,4,5-tetrahydrodipicolinate + NADPH + H(+) [RHEA:35331]
  (S)-2,3,4,5-tetrahydrodipicolinate + NAD(+) + H2O = (2S,4S)-4-hydroxy-2,3,4,5-tetrahydrodipicolinate + NADH + H(+) [RHEA:35323]

Sub-pathway: DL-2,6-diaminopimelate from (S)-tetrahydrodipicolinate
Step 1 of 1: diaminopimelate dehydrogenase (EC 1.4.1.16). Genes: OFAG_01828 (C3X639)
  meso-2,6-diaminopimelate + NADP(+) + H2O = (S)-2-amino-6-oxoheptanedioate + NH4(+) + NADPH + H(+) [RHEA:13561]

Sub-pathway: LL-2,6-diaminopimelate from (S)-tetrahydrodipicolinate (succinylase route)
Step 1 of 3: 2,3,4,5-tetrahydropyridine-2,6-dicarboxylate N-succinyltransferase (EC 2.3.1.117). Genes: dapD (OFAG_01188, C3X499)
  (S)-2,3,4,5-tetrahydrodipicolinate + succinyl-CoA + H2O = (S)-2-succinylamino-6-oxoheptanedioate + CoA [RHEA:17325]
Step 3 of 3: succinyl-diaminopimelate desuccinylase (EC 3.5.1.18). Genes: dapE (OFAG_01189, C3X4A0)
  N-succinyl-(2S,6S)-2,6-diaminopimelate + H2O = (2S,6S)-2,6-diaminopimelate + succinate [RHEA:22608]

Sub-pathway: DL-2,6-diaminopimelate from LL-2,6-diaminopimelate
Step 1 of 1: diaminopimelate epimerase (EC 5.1.1.7). Genes: dapF (OFAG_02095, C3X748)
  (2S,6S)-2,6-diaminopimelate = meso-2,6-diaminopimelate [RHEA:15393]

Sub-pathway: L-lysine from DL-2,6-diaminopimelate
Step 1 of 1: diaminopimelate decarboxylase (EC 4.1.1.20). Genes: lysA (OFAG_01990, C3X6K1)
  meso-2,6-diaminopimelate + H(+) = L-lysine + CO2 [RHEA:15101]

Pathway: L-lysine biosynthesis via DAP pathway (amino-acid biosynthesis) in Oxalobacter paraformigenes.
